A KEGG organism pathway
Organism: Pyrus x bretschneideri (Chinese white pear) (Eukaryotes > Plants > Eudicots > Rose family)
Derived from the reference map by orthology, which does not show that the pathway is active here.

[Genes]
103944224: uncharacterized protein LOC103944224 [K07456]
103929953: single-stranded DNA-binding protein, mitochondrial-like [K03111]
103938393: single-stranded DNA-binding protein, mitochondrial-like [K03111]
103961692: DNA mismatch repair protein MLH1 isoform X1 [K08734]
103943839: DNA mismatch repair protein MSH7-like [K08737]
103938841: DNA mismatch repair protein MSH7-like [K08737]
103967167: DNA mismatch repair protein MSH6 [K08737]
103938503: DNA mismatch repair protein MSH2 [K08735]
103960554: DNA mismatch repair protein MSH3 isoform X2 [K08736]
103950279: LOW QUALITY PROTEIN: DNA mismatch repair protein MLH3 [K08739]
103959203: DNA mismatch repair protein MLH3-like [K08739]
103951725: replication factor C subunit 1 isoform X1 [K10754]
103937241: replication factor C subunit 2 [K10755]
103935887: replication factor C subunit 2 [K10755]
103939315: replication factor C subunit 3 [K10756]
103951734: replication factor C subunit 3-like [K10756]
103934996: replication factor C subunit 3-like [K10756]
103967506: replication factor C subunit 3-like [K10756]
103967511: replication factor C subunit 3-like [K10756]
103965033: uncharacterized protein LOC103965033 [K10756]
103956269: replication factor C subunit 3-like [K10756]
103929815: proliferating cell nuclear antigen-like [K04802]
103942992: proliferating cell nuclear antigen-like [K04802]
103963240: proliferating cell nuclear antigen [K04802]
103950591: exonuclease 1 [K10746; EC 3.1.-.-]
103951219: exonuclease 1 [K10746; EC 3.1.-.-]
103955565: replication protein A 70 kDa DNA-binding subunit E [K07466]
103951918: replication protein A 70 kDa DNA-binding subunit A-like [K07466]
103932544: replication protein A 70 kDa DNA-binding subunit A-like [K07466]
103937748: replication protein A 70 kDa DNA-binding subunit B-like [K07466]
103930614: replication protein A 70 kDa DNA-binding subunit B-like [K07466]
103931160: LOW QUALITY PROTEIN: replication protein A 32 kDa subunit A-like [K10739]
103953568: replication protein A 32 kDa subunit A-like [K10739]
103956389: uncharacterized protein LOC103956389 [K10739]
103956432: replication protein A 14 kDa subunit B-like [K10740]
103929474: replication protein A 14 kDa subunit B-like [K10740]
103963602: replication protein A 14 kDa subunit B-like [K10740]
103936047: DNA polymerase delta catalytic subunit-like [K02327; EC 2.7.7.7]
103957642: DNA polymerase delta catalytic subunit-like [K02327; EC 2.7.7.7]
103958951: DNA polymerase delta small subunit [K02328]
103926866: uncharacterized protein LOC103926866 [K03504]
103934879: eukaryotic translation initiation factor 5B-like [K03504]
103951478: DNA polymerase delta subunit 4 [K03505]
103945802: DNA polymerase delta subunit 4-like [K03505]
103928628: DNA ligase 1-like [K10747; EC 6.5.1.1, 6.5.1.6, 6.5.1.7]
103937528: DNA ligase 1-like [K10747; EC 6.5.1.1, 6.5.1.6, 6.5.1.7]

The pathway described above: Mismatch repair - Pyrus x bretschneideri (Chinese white pear)
KEGG pathway pxb03430
Class: Genetic Information Processing > Replication and repair
